(R)-pantothenate biosynthesis in Streptomyces wuyuanensis

Class: Cofactor biosynthesis. Proteins placed by automatic annotation (unreviewed entries).

Sub-pathway: (R)-pantoate from 3-methyl-2-oxobutanoate
Step 1 of 2: 3-methyl-2-oxobutanoate hydroxymethyltransferase (EC 2.1.2.11). Genes: panB (SAMN05444921_124101, A0A1H0AKC1)
  (6R)-5,10-methylene-5,6,7,8-tetrahydrofolate + 3-methyl-2-oxobutanoate + H2O = 2-dehydropantoate + (6S)-5,6,7,8-tetrahydrofolate [RHEA:11824]

Sub-pathway: beta-alanine from L-aspartate
Step 1 of 1: aspartate 1-decarboxylase (EC 4.1.1.11). Genes: panD (SAMN05444921_12972, A0A1H0C8L0)
  L-aspartate + H(+) = beta-alanine + CO2 [RHEA:19497]

Sub-pathway: (R)-pantothenate from (R)-pantoate and beta-alanine
Step 1 of 1: pantoate--beta-alanine ligase (AMP-forming) (EC 6.3.2.1). Genes: panC (SAMN05444921_12742, A0A1H0BGJ5)
  (R)-pantoate + beta-alanine + ATP = (R)-pantothenate + AMP + diphosphate + H(+) [RHEA:10912]
